Organism: Zea mays CML333
Source: MaizeGDB_E2P2_CML333 E2P2 pathway table (computationally predicted pathway/genome database)

Reaction steps:
1. sn-glycerol 3-phosphate + an oleoyl-[acp] => a soluble [acyl-carrier protein] + 1-oleoyl-sn-glycerol 3-phosphate (EC 2.3.1.15)
   enzyme: glycerol-3-phosphate 1-O-acyltransferase, encoded by Zm00026ab005260, Zm00026ab024620, Zm00026ab048300, Zm00026ab056630, Zm00026ab063560, Zm00026ab115710, Zm00026ab127940, Zm00026ab137350, Zm00026ab148380, Zm00026ab160160, Zm00026ab174930, Zm00026ab227370, Zm00026ab292670, Zm00026ab327030, Zm00026ab351160, Zm00026ab354680, Zm00026ab362280, Zm00026ab398540
2. 1-oleoyl-sn-glycerol 3-phosphate + a palmitoyl-[acp] => a soluble [acyl-carrier protein] + 1-18:1-2-16:0-phosphatidate (EC 2.3.1.51)
   enzyme: 1-acylglycerol-3-phosphate O-acyltransferase, encoded by Zm00026ab102890, Zm00026ab114940, Zm00026ab152330, Zm00026ab167460, Zm00026ab223440, Zm00026ab264000, Zm00026ab295130
3. CTP + 1-18:1-2-16:0-phosphatidate + H+ => CDP-1-18:1(9Z)-2-16:0-glycerol + diphosphate (EC 2.7.7.41)
   enzyme: phosphatidate cytidylyltransferase, encoded by Zm00026ab098000, Zm00026ab151780, Zm00026ab153570, Zm00026ab203810, Zm00026ab211170, Zm00026ab233350, Zm00026ab283630, Zm00026ab373420
4. CDP-1-18:1(9Z)-2-16:0-glycerol + sn-glycerol 3-phosphate => CMP + H+ + phosphatidylglycerolphosphate (1-oleoyl, 2-palmitoyl) (EC 2.7.8.5)
   enzyme: CDP-diacylglycerol--glycerol-3-phosphate 1-phosphatidyltransferase, encoded by Zm00026ab151870

Genes (34): Zm00026ab005260, Zm00026ab024620, Zm00026ab048300, Zm00026ab056630, Zm00026ab063560, Zm00026ab115710, Zm00026ab127940, Zm00026ab137350, Zm00026ab148380, Zm00026ab160160, Zm00026ab174930, Zm00026ab227370, Zm00026ab292670, Zm00026ab327030, Zm00026ab351160, Zm00026ab354680, Zm00026ab362280, Zm00026ab398540, Zm00026ab102890, Zm00026ab114940, Zm00026ab152330, Zm00026ab167460, Zm00026ab223440, Zm00026ab264000, Zm00026ab295130, Zm00026ab098000, Zm00026ab151780, Zm00026ab153570, Zm00026ab203810, Zm00026ab211170, Zm00026ab233350, Zm00026ab283630, Zm00026ab373420, Zm00026ab151870

The pathway described above is: CDP-diacylglycerol biosynthesis IV

Identifier: PWYQT-4482
Synonyms: CDP-diacylglycerol biosynthesis (plastidic)
Pathway class: Pathways
Evidence in the reference record: author statement
References: PMID 22303259
